MapMan bin: DNA damage response > DNA damage sensing and signalling > ATR pathway > 9-1-1 DNA damage sensor complex > component RAD9
Species: Oryza sativa Japonica Group
Database: MapMan bin assignment (MapMan store resource 541)
Identifier: 14.1.2.1.1
Parent bin: DNA damage response > DNA damage sensing and signalling > ATR pathway > 9-1-1 DNA damage sensor complex

Genes assigned to this bin (1):
- LOC4332812 (uncharacterized LOC4332812)
